adenosine ribonucleotides de novo biosynthesis

Organism: Olea europaea var. sylvestris
Source: Oeuropaea_sylvestrisCyc enzyme list, placed on PMN pathways by enzyme name (computationally predicted pathway/genome database)

Reaction steps:
1. L-aspartate + IMP + GTP => adenylosuccinate + phosphate + GDP + 2 H+ (EC 6.3.4.4; ADENYLOSUCCINATE-SYNTHASE-RXN)
   enzyme: adenylosuccinate synthetase, encoded by Oeu064325.1, Oeu018018.1
2. adenylosuccinate => AMP + fumarate (EC 4.3.2.2; AMPSYN-RXN)
   enzyme: adenylosuccinate lyase, encoded by Oeu027845.1
3. ATP + AMP <=> 2 ADP (EC 2.7.4.3; ADENYL-KIN-RXN)
   enzyme: adenylate kinase, encoded by Oeu029108.1, Oeu064083.1, Oeu019044.1, Oeu040777.3, Oeu016340.1, Oeu035214.1, Oeu001896.1, Oeu000541.2, Oeu020852.1, Oeu045462.1, Oeu057249.1, Oeu037230.1, Oeu005909.2, Oeu017248.1, Oeu035156.1, Oeu013950.1, Oeu013647.1, Oeu023477.1, Oeu052212.1, Oeu052210.1

Genes (23): Oeu064325.1, Oeu018018.1, Oeu027845.1, Oeu029108.1, Oeu064083.1, Oeu019044.1, Oeu040777.3, Oeu016340.1, Oeu035214.1, Oeu001896.1, Oeu000541.2, Oeu020852.1, Oeu045462.1, Oeu057249.1, Oeu037230.1, Oeu005909.2, Oeu017248.1, Oeu035156.1, Oeu013950.1, Oeu013647.1, Oeu023477.1, Oeu052212.1, Oeu052210.1

Identifier: PWY-7219
Pathway class: Purine Riboucleotide De Novo Biosynthesis
Part of: superpathway of purine nucleotides de novo biosynthesis I; superpathway of adenosine nucleotides de novo biosynthesis I
Linked pathways: IMP -> Inosine-5'-phosphate Biosynthesis; L-aspartate -> L-aspartate biosynthesis; ADP -> ATP biosynthesis -> adenosine deoxyribonucleotides de novo biosynthesis I
Evidence in the reference record: experimental

Summary (from the reference record of this pathway):
The first purine nucleotide that is synthesized de novo is IMP (IMP). IMP is converted to adenylo-succinate by the enzyme adenylosuccinate synthetase, and the later is converted to the first adenosine nucleotide, AMP (AMP), by the action of adenylosuccinate lyase. AMP is phosphorylated to ADP and subsequently to ATP. The first reaction is catalyzed by adenylate kinase. Reactions that convert ADP to ATP are numerous and found in multiple pathways, including fueling pathways such as anaerobic respiration, TCA-cycle based aerobic respiration, fermentation, and glycolysis. However, a major source for this conversion is the ATP synthase complex, which is membrane bound and utilizes the proton gradient across membranes to phosphorylate ADP. This is the reaction depicted in this pathway. ADP can also be converted to the deoxy form. In bacterial systems genetic studies indicate that the majority of de novo purine biosynthetic genes are unlinked but may act as a single unit of regulation controlled by the `purR' repressor protein [PMID 2404765].
